Organism: Olea europaea
Source: MapMan bin assignment (PLAZA 5.0)

Genes assigned to this bin (5):
Oeu000285.1, Oeu005159.1, Oeu007421.1, Oeu025295.1, Oeu060636.1

MapMan bin: Phytohormone action > jasmonic acid > perception and signal transduction > receptor complex > component JAZ
Identifier: 11.7.2.1.2
Parent bin: Phytohormone action > jasmonic acid > perception and signal transduction > receptor complex
